Phosphatidylethanolamine biosynthesis in Siminovitchia fortis

Class: Phospholipid metabolism. Proteins placed by automatic annotation (unreviewed entries).

Other members. Genes: D4N35_001225 (A0A443J4Q4)
